S-adenosyl-L-methionine biosynthesis in Endobacter medicaginis

Class: Amino-acid biosynthesis. Proteins placed by automatic annotation (unreviewed entries).

Sub-pathway: S-adenosyl-L-methionine from L-methionine
Step 1 of 1: methionine adenosyltransferase (EC 2.5.1.6). Genes: metK (FHR90_002761, A0A839V347)
  L-methionine + ATP + H2O = S-adenosyl-L-methionine + phosphate + diphosphate [RHEA:21080]
